Organism: Miscanthus sinensis
Source: MapMan bin assignment (PLAZA 5.0)

Genes assigned to this bin (26):
Misin08G232800, Misin03G107400, Misin03G107200, Misin07G548500, Misin07G413400, Misin01G248700, Misin18G096400, Misin01G219200, Misin12G151700, Misin08G207700, Misin07G437200, Misin03G107600, Misin03G107500, Misin01G333900, Misin02G233100, Misin12G174400, Misin04G119700, Misin11G167700, Misin04G263800, Misin04G119600, Misin04G119500, Misin04G119300, Misin11G147600, Misin19G093400, MisinT569700,
Misin03G326300

MapMan bin: Solute transport > channels > MIP family > plasma membrane intrinsic protein (PIP)
Identifier: 24.3.1.2
Parent bin: Solute transport > channels > MIP family
